L-histidine biosynthesis in Lentibacillus amyloliquefaciens

Class: Amino-acid biosynthesis. Proteins placed by automatic annotation (unreviewed entries).

Sub-pathway: L-histidine from 5-phospho-alpha-D-ribose 1-diphosphate
Step 1 of 9: ATP phosphoribosyltransferase (EC 2.4.2.17). Genes: hisG (AOX59_11745, A0A0U4FF88)
  1-(5-phospho-beta-D-ribosyl)-ATP + diphosphate = 5-phospho-alpha-D-ribose 1-diphosphate + ATP [RHEA:18473]
Step 3 of 9: phosphoribosyl-AMP cyclohydrolase (EC 3.5.4.19); phosphoribosyl-ATP diphosphatase (EC 3.6.1.31). Genes: hisI (AOX59_11775, A0A0U4F8T2)
  1-(5-phospho-beta-D-ribosyl)-5'-AMP + H2O = 1-(5-phospho-beta-D-ribosyl)-5-[(5-phospho-beta-D-ribosylamino)methylideneamino]imidazole-4-carboxamide [RHEA:20049]
  1-(5-phospho-beta-D-ribosyl)-ATP + H2O = 1-(5-phospho-beta-D-ribosyl)-5'-AMP + diphosphate + H(+) [RHEA:22828]
Step 4 of 9: 1-(5-phosphoribosyl)-5-[(5-phosphoribosylamino)methylideneamino]imidazole-4-carboxamide isomerase (EC 5.3.1.16). Genes: hisA (AOX59_11765, A0A0U4E8P8)
  1-(5-phospho-beta-D-ribosyl)-5-[(5-phospho-beta-D-ribosylamino)methylideneamino]imidazole-4-carboxamide = 5-[(5-phospho-1-deoxy-D-ribulos-1-ylimino)methylamino]-1-(5-phospho-beta-D-ribosyl)imidazole-4-carboxamide [RHEA:15469]
Step 5 of 9: imidazole glycerol-phosphate synthase (EC 4.3.2.10). Genes: hisF (AOX59_11770, A0A0U3W7X7)
  5-[(5-phospho-1-deoxy-D-ribulos-1-ylimino)methylamino]-1-(5-phospho-beta-D-ribosyl)imidazole-4-carboxamide + L-glutamine = D-erythro-1-(imidazol-4-yl)glycerol 3-phosphate + 5-amino-1-(5-phospho-beta-D-ribosyl)imidazole-4-carboxamide + L-glutamate + H(+) [RHEA:24793]
Step 5 of 9: imidazole glycerol-phosphate synthase (EC 4.3.2.10); glutaminase (EC 3.5.1.2). Genes: hisH (AOX59_11760, A0A0U3W7S9)
  5-[(5-phospho-1-deoxy-D-ribulos-1-ylimino)methylamino]-1-(5-phospho-beta-D-ribosyl)imidazole-4-carboxamide + L-glutamine = D-erythro-1-(imidazol-4-yl)glycerol 3-phosphate + 5-amino-1-(5-phospho-beta-D-ribosyl)imidazole-4-carboxamide + L-glutamate + H(+) [RHEA:24793]
  L-glutamine + H2O = L-glutamate + NH4(+) [RHEA:15889]
Step 6 of 9: imidazoleglycerol-phosphate dehydratase (EC 4.2.1.19). Genes: hisB (AOX59_11755, A0A0U3WH59)
  D-erythro-1-(imidazol-4-yl)glycerol 3-phosphate = 3-(imidazol-4-yl)-2-oxopropyl phosphate + H2O [RHEA:11040]
Step 7 of 9: histidinol-phosphate transaminase (EC 2.6.1.9). Genes: hisC (AOX59_11780, A0A0U4FN87), hisC (AOX59_04645, A0A0U4FQ24)
  L-histidinol phosphate + 2-oxoglutarate = 3-(imidazol-4-yl)-2-oxopropyl phosphate + L-glutamate [RHEA:23744]
Step 9 of 9: histidinol dehydrogenase (EC 1.1.1.23). Genes: hisD (AOX59_11750, A0A0U4FKK8)
  L-histidinol + 2 NAD(+) + H2O = L-histidine + 2 NADH + 3 H(+) [RHEA:20641]

Not placed at a step:
Other members. Genes: hisZ (AOX59_11740, A0A0U4E788)
